A0A8I6ACC3
Organism: Rattus norvegicus (translated from human by orthology)
Evidence: text mining, prediction, high-throughput screens or automatic expansion of pathway diagrams; not curated as such by hand
Identifier: A0A8I6ACC3

Text-mined or predicted regulation:
Gfi1 induces transcription of A0A8I6ACC3 [ExTRI; PMID 19188499]
Id2 (DNA-binding protein inhibitor ID-2) induces transcription of A0A8I6ACC3 [ExTRI; PMID 23033267]
Transcription factors without a cited paper, each regulates transcription of A0A8I6ACC3: A0A0G2K7Q3, A0A8I5ZJF5, A0A8I5ZY95, A6HIJ2, Bcl11a, Bhlhe40, E2f4, Maf, Nr4a1, Pax5, Rbpj, Sp1, Stat5b, Thap1 [ReMap, DoRothEA confidence D]; A0A8I5ZMQ8, Egr1, Esr1, Ets1, Fos, Foxa1, Gata2, Gata3, Hnf4a, Prdm14, Spi1, Tfap2c [PAZAR, DoRothEA confidence D]; A6JMJ5 [HOCOMOCO, JASPAR, ReMap, DoRothEA confidence C]; Mbd1, Tcf3 [ARACNe-GTEx, ReMap, DoRothEA confidence C]; Nrf1 [HOCOMOCO, ReMap, DoRothEA confidence C]; Runx1 [PAZAR, ReMap, DoRothEA confidence B]